Bacterial invasion of epithelial cells - Fusarium oxysporum
KEGG pathway fox05100
Organism: Fusarium oxysporum (Eukaryotes > Fungi > Ascomycetes > Sordariomycetes)
The steps and any description are KEGG's general ones. This genome's genes are matched to them by orthology.
Class: Human Diseases > Infectious disease: bacterial

Interactions and regulation (reference wiring, genes placed by orthology)
* FOXG_09453 [CDC42] activates FOXG_03144 [WASL].
* FOXG_03144 [WASL] activates FOXG_13729 [ACTR2] group (FOXG_13729 [ACTR2], FOXG_12791 [ACTR3], FOXG_00778 [ARPC5], FOXG_03650 [ARPC4], FOXG_11105 [ARPC3], FOXG_00438 [ARPC1A_B], FOXG_01752 [ARPC2]).

Genes
* FOXG_03575: Ras-like C3 botulinum toxin substrate 1 [K04392]
* FOXG_09453: cell division control protein 42 [K04393]
* FOXG_13835: GTP-binding protein rhoA [K04513]
* FOXG_09267: clathrin heavy chain [K04646]
* FOXG_00778: actin like protein 2/3 complex, subunit 5 [K05754]
* FOXG_03650: actin-like protein 2/3 complex subunit 4 [K05755]
* FOXG_11105: tRNA (adenine-N(1)-)-methyltransferase non-catalytic subunit [K05756]
* FOXG_00438: actin like protein 2/3 complex, subunit 1A/1B [K05757]
* FOXG_01752: actin like protein 2/3 complex, subunit 2 [K05758]
* FOXG_08433: mitotic spindle assembly checkpoint protein MAD2 [K13728]
* FOXG_07741: hypothetical protein [K16938]
* FOXG_13729: actin-like protein 2 [K17260]
* FOXG_12791: actin-like protein 3 [K18584]
* FOXG_03144: wiskott-Aldrich syndrome protein [K23612]
